Organism: Colletotrichum nymphaeae SA-01. Proteins placed by automatic annotation (unreviewed entries).

Member: molybdopterin synthase (EC 2.8.1.12). Genes: cnxH (CNYM01_06393, A0A135TEW9)
  2 [molybdopterin-synthase sulfur-carrier protein]-C-terminal-Gly-aminoethanethioate + cyclic pyranopterin phosphate + H2O = molybdopterin + 2 [molybdopterin-synthase sulfur-carrier protein]-C-terminal Gly-Gly + 2 H(+) [RHEA:26333]
Member: molybdopterin molybdotransferase (EC 2.10.1.1); molybdopterin adenylyltransferase (EC 2.7.7.75). Genes: CNYM01_06801 (A0A135S8M2)
  adenylyl-molybdopterin + molybdate = Mo-molybdopterin + AMP + H(+) [RHEA:35047]
  molybdopterin + ATP + H(+) = adenylyl-molybdopterin + diphosphate [RHEA:31331]
Member: molybdopterin-synthase adenylyltransferase (EC 2.7.7.80); molybdopterin synthase sulfurtransferase (EC 2.8.1.11). Genes: uba4 (CNYM01_13010, A0A135SVB7)
  [molybdopterin-synthase sulfur-carrier protein]-C-terminal Gly-Gly + ATP + H(+) = [molybdopterin-synthase sulfur-carrier protein]-C-terminal Gly-Gly-AMP + diphosphate [RHEA:43616]
  [molybdopterin-synthase sulfur-carrier protein]-C-terminal Gly-Gly-AMP + S-sulfanyl-L-cysteinyl-[cysteine desulfurase] + AH2 = [molybdopterin-synthase sulfur-carrier protein]-C-terminal-Gly-aminoethanethioate + L-cysteinyl-[cysteine desulfurase] + A + AMP + 2 H(+) [RHEA:48612]
Member: cyclic pyranopterin monophosphate synthase (EC 4.6.1.17); GTP 3',8-cyclase (EC 4.1.99.22). Genes: CNYM01_04616 (A0A135SZI5)
  (8S)-3',8-cyclo-7,8-dihydroguanosine 5'-triphosphate = cyclic pyranopterin phosphate + diphosphate [RHEA:49580]
  GTP + AH2 + S-adenosyl-L-methionine = (8S)-3',8-cyclo-7,8-dihydroguanosine 5'-triphosphate + 5'-deoxyadenosine + L-methionine + A + H(+) [RHEA:49576]
Other members. Genes: cnxG (CNYM01_02200, A0A135T9B7)

Pathway: molybdopterin biosynthesis (cofactor biosynthesis) in Colletotrichum nymphaeae SA-01.
